A KEGG organism pathway
Organism: Aotus nancymaae (Ma's night monkey) (Eukaryotes > Animals > Mammals > Primates)
Genes are placed on KEGG's reference pathway by orthology. The organism may not use every step.

Interactions and regulation (reference wiring, genes placed by orthology):
* MYC induces expression of CCND2.
* ITGAL/ITGB2 binds ICAM1.
* ICAM1 activates HRAS group (HRAS, KRAS, NRAS, 105730743 [NRAS]).
* HRAS group activates MAP2K1/MAP2K2.
* MAP2K1/MAP2K2 activates MAPK3/MAPK1.
* ICAM1 binds ITGAL/ITGB2.
* CALR indirectly activates Calcium cation.
* Calcium cation activates PPP3CC group (PPP3CC, PPP3CA, PPP3CB, PPP3R2, PPP3R1).
* PPP3CC group activates NFATC1 group (NFATC1, NFATC2, NFATC3, NFATC4) by dephosphorylation.
* NFATC1 group induces expression of IL2.
* CANX indirectly activates Calcium cation.
* IL2RB/IL2RG activates JAK1/JAK3.
* JAK1/JAK3 activates 105711173 [STAT5A]/105711172 [STAT5B] by phosphorylation.
* 105711173 [STAT5A]/105711172 [STAT5B] induces expression of IL2.
* B2M binds 105705756 [MHC1] group (105705756 [MHC1], 105711154 [MHC1], 105728054 [MHC1], 105728055 [MHC1], 105728059 [MHC1], 135276619 [MHC1]).
* 105716896 [FDPS]/105728457 [FDPS] indirectly activates HRAS group.
* CDKN2B inhibits the complex of CDK4/105713363 [CDK4] + CCND1 group (CCND1, CCND2, CCND3, 135268097 [CCND3]).
* The complex of CDK4/105713363 [CDK4] + CCND1 group phosphorylates RB1.
* RB1 dissociates from E2F1/E2F2/E2F3.
* MAD2L1 inhibits CDC20.
* BUB1B inhibits JUN.
* JUN induces expression of MMP7.
* ANAPC1 group (ANAPC1, ANAPC2, CDC27, ANAPC4, ANAPC5, CDC16, ANAPC7, CDC23, ANAPC10, ANAPC11, CDC26, ANAPC13, ANAPC16, 105705054 [APC10], 105730883 [APC11], 110567266 [APC12], 105704648 [APC15]) inhibits PTTG1/PTTG2/105712570 [PTTG] and CCNB2 by ubiquitination.
* PTTG1/PTTG2/105712570 [PTTG] inhibits ESPL1.
* ATM/ATR activates CHEK1/CHEK2 by phosphorylation.
* CHEK1/CHEK2 activates TP53 by phosphorylation.
* TP53 induces expression of CDKN1A.
* CDKN1A inhibits the complex of CCNA1 group (CCNA1, CCNA2, CCNE1, CCNE2, 105721688 [CCNE]) + CDK2.
* The complex of CCNA1 group + CDK2 phosphorylates RB1.
* CDKN2A inhibits the complex of CDK4/105713363 [CDK4] + CCND1 group.
* TNF activates TNFRSF1A.
* TNFRSF1A indirectly activates MAP3K1 and MAP3K3.
* MAP3K3 activates the complex of IKBKB + IKBKG + CHUK by phosphorylation.
* The complex of IKBKB + IKBKG + CHUK phosphorylates NFKBIA.
* NFKBIA dissociates from NFKB1/RELA.
* NFKB1/RELA induces expression of IL2, IL2RA, IL15, IL15RA, IL6, CSF2, LTA, BCL2L1 and XIAP.
* MAP3K1 activates MAP2K4/135272563 [MAP2K4] by phosphorylation.
* MAP2K4/135272563 [MAP2K4] activates MAPK10/MAPK8/MAPK9 by phosphorylation.
* MAPK10/MAPK8/MAPK9 activates JUN by phosphorylation.
* IL1R1/IL1R2 indirectly activates MAP3K3.
* TCRBV/105713691 [TRBV] indirectly activates MAP3K3.
* PIK3R3 group (PIK3R3, PIK3R2, PIK3R1, PIK3CB, PIK3CA, PIK3CD) activates Phosphatidylinositol-3,4,5-trisphosphate.
* Phosphatidylinositol-3,4,5-trisphosphate activates AKT3/AKT2/AKT1.
* AKT3/AKT2/AKT1 indirectly activates JUN and the complex of IKBKB + IKBKG + CHUK.
* DLG1 activates PTEN.
* PTEN inhibits Phosphatidylinositol-3,4,5-trisphosphate.
* 105729556 [CD3D]/105729557 [CD3E]/105729555 [CD3G] indirectly activates MAP3K3.
* LTBR indirectly activates MAP3K14.
* MAP3K14 activates CHUK by phosphorylation.
* CHUK activates NFKB2.
* NFKB2 induces expression of IL2, IL2RA, IL15, IL15RA, IL6, CSF2, LTA, BCL2L1 and XIAP.
* CD40 indirectly activates MAP3K14.
* TNFRSF13C indirectly activates MAP3K14.
* IKBKG activates CHUK.
* TGFB1/TGFB2/TGFB3 activates TGFBR1/TGFBR2.
* TGFBR1/TGFBR2 activates SMAD2/SMAD3 by phosphorylation.
* ADCY1 group (ADCY1, ADCY2, ADCY3, ADCY4, ADCY5, ADCY6, ADCY7, ADCY8, ADCY9) activates 3',5'-Cyclic AMP.
* 3',5'-Cyclic AMP activates PRKACB group (PRKACB, PRKACG, PRKACA, 105718960 [PKA], 105731947 [PKA]).
* PRKACB group activates CREB1 group (CREB1, CREB3L3, CREB3L1, CREB3, CREB3L2, CREB3L4, ATF2, ATF4, CREB5, ATF6B) by phosphorylation.
* CREB1 group induces expression of CCND1.
* NFYB induces expression of 105704660 [MHC2]/105730458 [MHC2].
* The complex of SRF + ELK4 group (ELK4, ELK1, SPI1, ETS1, ETS2) induces expression of FOS, EGR1, FOSL1 and EGR2.
* TCF3 induces expression of POLB, LCK, BAX and CDKN2C.
* MYC induces expression of TERT.

Genes:
* 105716896: farnesyl pyrophosphate synthase-like [K00787; EC 2.5.1.1, 2.5.1.10]
* 105728457: farnesyl pyrophosphate synthase [K00787; EC 2.5.1.1, 2.5.1.10]
* PIK3CB (105716473): phosphatidylinositol 4,5-bisphosphate 3-kinase catalytic subunit beta isoform isoform X1 [K00922; EC 2.7.1.153]
* PIK3CA (105730820): phosphatidylinositol 4,5-bisphosphate 3-kinase catalytic subunit alpha isoform isoform X1 [K00922; EC 2.7.1.153]
* PIK3CD (105731758): phosphatidylinositol 4,5-bisphosphate 3-kinase catalytic subunit delta isoform isoform X1 [K00922; EC 2.7.1.153]
* PTEN (105727582): phosphatidylinositol-3,4,5-trisphosphate 3-phosphatase and dual-specificity protein phosphatase PTEN [K01110; EC 3.1.3.16, 3.1.3.48, 3.1.3.67]
* MMP7 (105719222): matrix metalloproteinase-7 (matrilysin, uterine) [K01397; EC 3.4.24.23]
* 105713363: cyclin-dependent kinase 4 [K02089; EC 2.7.11.22]
* CDK4 (105729110): cyclin-dependent kinase 4 [K02089; EC 2.7.11.22]
* BAX (105724093): (RefSeq) apoptosis regulator BAX isoform X1 [K02159]
* BUB3 (105717967): (RefSeq) mitotic checkpoint protein BUB3 isoform X1 [K02180]
* CDK2 (105715927): cyclin-dependent kinase 2 [K02206; EC 2.7.11.22]
* CHEK1 (105717868): serine/threonine-protein kinase CHEK1 [K02216; EC 2.7.11.1]
* POLB (105733546): DNA polymerase beta [K02330; EC 2.7.7.7, 4.2.99.-]
* ESPL1 (105715862): separase [K02365; EC 3.4.22.49]
* MAD2L1 (105731358): mitotic spindle assembly checkpoint protein MAD2 [K02537]
* NFKB1 (105706284): nuclear factor NF-kappa-B p105 subunit [K02580]
* PIK3R3 (105705018): phosphatidylinositol 3-kinase regulatory subunit gamma isoform X1 [K02649]
* PIK3R2 (105711016): phosphatidylinositol 3-kinase regulatory subunit beta isoform X1 [K02649]
* PIK3R1 (105723946): phosphatidylinositol 3-kinase regulatory subunit alpha isoform X1 [K02649]
* ETS1 (105729420): C-ets-1 [K02678]
* HRAS (105719851): (RefSeq) GTPase HRas [K02833]
* TBPL2 (105716454): transcription initiation factor TFIID TATA-box-binding protein [K03120]
* TBP (105726456): transcription initiation factor TFIID TATA-box-binding protein [K03120]
* TBPL1 (105732399): transcription initiation factor TFIID TATA-box-binding protein [K03120]
* TNF (105706401): tumor necrosis factor superfamily, member 2 [K03156]
* TNFRSF1A (105719741): tumor necrosis factor receptor superfamily member 1A [K03158]
* LTBR (105719742): lymphotoxin beta receptor TNFR superfamily member 3 [K03159]
* CD40 (105727477): tumor necrosis factor receptor superfamily member 5 [K03160]
* ANAPC1 (105727617): anaphase-promoting complex subunit 1 [K03348]
* ANAPC2 (105712226): anaphase-promoting complex subunit 2 [K03349]
* CDC27 (105711354): anaphase-promoting complex subunit 3 [K03350]
* ANAPC4 (105730926): anaphase-promoting complex subunit 4 [K03351]
* ANAPC5 (105728526): anaphase-promoting complex subunit 5 [K03352]
* CDC16 (105707560): anaphase-promoting complex subunit 6 [K03353]
* ANAPC7 (105728626): anaphase-promoting complex subunit 7 [K03354]
* CDC23 (105734343): anaphase-promoting complex subunit 8 [K03355]
* 105705054: anaphase-promoting complex subunit 10 [K03357]
* ANAPC10 (105718335): anaphase-promoting complex subunit 10 [K03357]
* ANAPC11 (105717471): anaphase-promoting complex subunit 11 [K03358]
* 105730883: anaphase-promoting complex subunit 11 [K03358]
* CDC26 (105723695): anaphase-promoting complex subunit 12 [K03359]
* 110567266: anaphase-promoting complex subunit 12 [K03359]
* CDC20 (105705082): cell division cycle 20, cofactor of APC complex [K03363]
* PRKACB (105710314): cAMP-dependent protein kinase catalytic subunit beta isoform X1 [K04345; EC 2.7.11.11]
* PRKACG (105718555): LOW QUALITY PROTEIN: cAMP-dependent protein kinase catalytic subunit gamma [K04345; EC 2.7.11.11]
* 105718960: protein kinase A [K04345; EC 2.7.11.11]
* PRKACA (105720944): cAMP-dependent protein kinase catalytic subunit alpha isoform X1 [K04345; EC 2.7.11.11]
* 105731947: protein kinase A [K04345; EC 2.7.11.11]
* PPP3CC (105705353): serine/threonine-protein phosphatase 2B catalytic subunit [K04348; EC 3.1.3.16]
* PPP3CA (105706267): serine/threonine-protein phosphatase 2B catalytic subunit [K04348; EC 3.1.3.16]
* PPP3CB (105722614): serine/threonine-protein phosphatase 2B catalytic subunit [K04348; EC 3.1.3.16]
* MAP2K1 (105718717): mitogen-activated protein kinase kinase 1 [K04368; EC 2.7.12.2]
* MAP2K2 (105706136): mitogen-activated protein kinase kinase 2 [K04369; EC 2.7.12.2]
* MAPK3 (105725499): mitogen-activated protein kinase 1/3 [K04371; EC 2.7.11.24]
* MAPK1 (105726903): mitogen-activated protein kinase 1/3 [K04371; EC 2.7.11.24]
* ATF4 (105721811): cyclic AMP-dependent transcription factor ATF-4 [K04374]
* ELK1 (105734548): ETS domain-containing protein Elk-1 [K04375]
* ELK4 (105722117): ETS domain-containing protein Elk-4 [K04376]
* MYC (105716816): Myc proto-oncogene protein [K04377]
* SRF (105714653): serum response factor [K04378]
* FOS (105707245): (RefSeq) protein c-Fos [K04379]
* IL1R1 (105730378): interleukin-1 receptor type 1 [K04386]
* IL1R2 (105730382): interleukin 1 receptor type II [K04387]
* TGFBR2 (105705624): TGF-beta receptor type-2 [K04388; EC 2.7.11.30]
* MAP3K1 (105720652): mitogen-activated protein kinase kinase kinase 1 [K04416; EC 2.7.11.25]
* MAP3K3 (105711209): mitogen-activated protein kinase kinase kinase 3 [K04421; EC 2.7.11.25]
* MAP2K4 (105717705): mitogen-activated protein kinase kinase 4 [K04430; EC 2.7.12.2]
* 135272563: mitogen-activated protein kinase kinase 4 [K04430; EC 2.7.12.2]
* MAPK10 (105707006): mitogen-activated protein kinase 10 isoform X1 [K04440; EC 2.7.11.24]
* MAPK8 (105709180): mitogen-activated protein kinase 8 isoform X1 [K04440; EC 2.7.11.24]
* MAPK9 (105716715): mitogen-activated protein kinase 9 isoform X1 [K04440; EC 2.7.11.24]
* NFATC1 (105731635): nuclear factor of activated T-cells, cytoplasmic 1 [K04446]
* JUN (105710356): transcription factor AP-1 [K04448]
* ATF2 (105730599): cyclic AMP-dependent transcription factor ATF-2 [K04450]
* TP53 (105720742): tumor protein p53 [K04451]
* AKT3 (105711102): RAC serine/threonine-protein kinase [K04456; EC 2.7.11.1]
* AKT2 (105723415): RAC serine/threonine-protein kinase [K04456; EC 2.7.11.1]
* AKT1 (105730139): RAC serine/threonine-protein kinase [K04456; EC 2.7.11.1]
* MAP3K14 (105711191): mitogen-activated protein kinase kinase kinase 14 [K04466; EC 2.7.11.25]
* CHUK (105708229): inhibitor of nuclear factor kappa-B kinase subunit alpha [K04467; EC 2.7.11.10]
* NFKB2 (105708279): nuclear factor of kappa light polypeptide gene enhancer in B-cells 2 [K04469]
* CREBBP (105709784): E1A/CREB-binding protein [K04498; EC 2.3.1.48]
* EP300 (105721760): E1A/CREB-binding protein [K04498; EC 2.3.1.48]
* SMAD2 (105709028): mothers against decapentaplegic homolog 2 [K04500]
* SMAD4 (105725296): mothers against decapentaplegic homolog 4 [K04501]
* FOSL1 (105724404): fos-like antigen 1 [K04502]
* CCND1 (105717648): G1/S-specific cyclin-D1 [K04503]
* BCL2L1 (105719260): (RefSeq) bcl-2-like protein 1 isoform X1 [K04570]
* TGFBR1 (105733374): TGF-beta receptor type-1 [K04674; EC 2.7.11.30]
* CDKN2B (105715594): cyclin-dependent kinase inhibitor 2B [K04685]
* XIAP (105733139): E3 ubiquitin-protein ligase XIAP [K04725; EC 2.3.2.27]
* ATM (105732487): serine-protein kinase ATM [K04728; EC 2.7.11.1]
* NFKBIA (105728554): (RefSeq) NF-kappa-B inhibitor alpha [K04734]
* RELA (105724416): transcription factor p65 [K04735]
* IL2RA (105710898): interleukin 2 receptor alpha [K05068]
* IL2RB (105733766): interleukin 2 receptor beta [K05069]
* IL2RG (105732794): interleukin 2 receptor gamma [K05070]
* IL15RA (105710842): interleukin 15 receptor alpha [K05074]
* TNFRSF13C (105733983): tumor necrosis factor receptor superfamily member 13C [K05151]
* IL6 (105713966): interleukin 6 [K05405]
* CSF2 (105716207): granulocyte-macrophage colony-stimulating factor [K05427]
* IL2 (105731298): interleukin 2 [K05429]
* IL15 (105718322): interleukin 15 [K05433]
* LTA (105706397): lymphotoxin alpha (TNF superfamily, member 1) [K05468]
* ITGAL (105725464): integrin alpha L [K05718]
* TSPO (105734202): (RefSeq) translocator protein [K05770]
* 135271317: translocator protein-like [K05770]
* LCK (105709116): lymphocyte cell-specific protein tyrosine kinase [K05856; EC 2.7.10.2]
* VDAC1 (105709659): voltage-dependent anion channel protein 1 [K05862]
* 105715904: voltage-dependent anion channel protein 1 [K05862]
* SLC25A6 (105711955): (RefSeq) ADP\/ATP translocase 3 [K05863]
* SLC25A4 (105717585): (RefSeq) ADP\/ATP translocase 1 [K05863]
* SLC25A31 (105731354): (RefSeq) ADP\/ATP translocase 4 isoform X1 [K05863]
* SLC25A5 (105733437): (RefSeq) ADP\/ATP translocase 2 [K05863]
* CREB1 (105712804): cyclic AMP-responsive element-binding protein 1 [K05870]
* KAT2A (105711349): histone acetyltransferase [K06062; EC 2.3.1.48]
* KAT2B (105727076): histone acetyltransferase [K06062; EC 2.3.1.48]
* PPP3R2 (105727320): serine/threonine-protein phosphatase 2B regulatory subunit [K06268]
* PPP3R1 (105733274): serine/threonine-protein phosphatase 2B regulatory subunit [K06268]
* TLN2 (105710675): talin [K06271]
* TLN1 (105724594): talin [K06271]
* 105729556: T-cell surface glycoprotein CD3 delta chain [K06450]
* 105729557: T-cell surface glycoprotein CD3 epsilon chain [K06451]
* 105729555: T-cell surface glycoprotein CD3 gamma chain [K06452]
* CD4 (105731187): T-cell surface glycoprotein CD4 [K06454]
* ITGB2 (105711590): integrin beta-2 [K06464]
* ICAM1 (105706170): intercellular adhesion molecule 1 [K06490]
* RB1 (105725921): retinoblastoma-associated protein [K06618]
* E2F3 (105733899): transcription factor E2F3 [K06620]
* CDKN2A (105715592): cyclin-dependent kinase inhibitor 2A [K06621]
* CDKN2C (105705126): cyclin-dependent kinase inhibitor 2C [K06622]
* CDKN1A (105723503): cyclin-dependent kinase inhibitor 1A [K06625]
* CCNE1 (105714488): G1/S-specific cyclin-E1 [K06626]
* 105721688: G1/S-specific cyclin-E1 [K06626]
* CCNE2 (105727821): G1/S-specific cyclin-E1 [K06626]
* CCNA1 (105726185): cyclin-A [K06627]
* CCNA2 (105731346): cyclin-A [K06627]
* 105712570: securin [K06635]
* PTTG1 (105723195): securin [K06635]
* PTTG2 (105732728): securin [K06635]
* BUB1B (105724149): mitotic checkpoint serine/threonine-protein kinase BUB1 beta [K06637; EC 2.7.11.1]
* ATR (105706527): serine/threonine-protein kinase ATR [K06640; EC 2.7.11.1]
* CHEK2 (105725784): serine/threonine-protein kinase CHEK2 [K06641; EC 2.7.11.1]
* NRP1 (105712552): neuropilin 1 [K06724]
* 105705756: mamu class I histocompatibility antigen, alpha chain F-like [K06751]
* 105711154: saoe class I histocompatibility antigen, A alpha chain-like isoform X3 [K06751]
* 105728054: class I histocompatibility antigen, Gogo-B*0102 alpha chain-like [K06751]
* 105728055: class I histocompatibility antigen, Gogo-B*0101 alpha chain-like [K06751]
* 105728059: HLA class I histocompatibility antigen, B alpha chain-like isoform X1 [K06751]
* 135276619: class I histocompatibility antigen, Gogo-C*0202 alpha chain-like isoform X1 [K06751]
* 105704660: HLA class II histocompatibility antigen, DM alpha chain [K06752]
* 105730458: HLA class II histocompatibility antigen, DQ alpha 1 chain-like [K06752]
* IKBKB (105733545): inhibitor of nuclear factor kappa-B kinase subunit beta [K07209; EC 2.7.11.10]
* IKBKG (105727270): inhibitor of nuclear factor kappa-B kinase subunit gamma [K07210]
* SLC2A1 (105705048): (RefSeq) solute carrier family 2, facilitated glucose transporter member 1 [K07299]
* KRAS (105720562): (RefSeq) GTPase KRas isoform X1 [K07827]
* NRAS (105727008): (RefSeq) GTPase NRas isoform X1 [K07828]
* 105730743: GTPase HRas-like [K07828]
* ADCY1 (105721461): adenylate cyclase type 1 [K08041; EC 4.6.1.1]
* ADCY2 (105732981): adenylate cyclase type 2 [K08042; EC 4.6.1.1]
* ADCY3 (105717935): adenylate cyclase type 3 isoform X1 [K08043; EC 4.6.1.1]
* ADCY4 (105727843): adenylate cyclase type 4 isoform X1 [K08044; EC 4.6.1.1]
* ADCY5 (105733651): adenylate cyclase type 5 isoform X2 [K08045; EC 4.6.1.1]
* ADCY6 (105709451): adenylate cyclase type 6 isoform X3 [K08046; EC 4.6.1.1]
* ADCY7 (105730804): adenylate cyclase type 7 [K08047; EC 4.6.1.1]
* ADCY8 (105723783): adenylate cyclase type 8 isoform X1 [K08048; EC 4.6.1.1]
* ADCY9 (105709814): adenylate cyclase type 9 isoform X1 [K08049; EC 4.6.1.1]
* CANX (105716726): (RefSeq) calnexin isoform X2 [K08054]
* B2M (105710084): beta-2-microglobulin [K08055]
* CALR (105705923): calreticulin [K08057]
* NFYB (105728694): nuclear transcription Y subunit beta [K08065]
* TRRAP (105719438): transformation/transcription domain-associated protein [K08874]
* CREB5 (105713960): cyclic AMP-responsive element-binding protein 5 [K09047]
* CREB3L3 (105705836): cyclic AMP-responsive element-binding protein 3 [K09048]
* CREB3L1 (105717325): cyclic AMP-responsive element-binding protein 3 [K09048]
* CREB3 (105724596): cyclic AMP-responsive element-binding protein 3 [K09048]
* CREB3L2 (105726304): cyclic AMP-responsive element-binding protein 3 [K09048]
* CREB3L4 (105733619): cyclic AMP-responsive element-binding protein 3 [K09048]
* ATF6B (105706381): cyclic AMP-dependent transcription factor ATF-6 beta [K09049]
* TCF3 (105706133): transcription factor E2-alpha [K09063]
* EGR1 (105733696): early growth response protein 1 [K09203]
* MSX2 (105723174): homeobox protein MSX [K09341]
* MSX1 (105727219): homeobox protein MSX [K09341]
* E2F2 (105708552): transcription factor E2F2 [K09389]
* SPI1 (105717349): transcription factor PU.1 [K09438]
* CCND2 (105719719): G1/S-specific cyclin-D2 [K10151]
* CCND3 (105714624): G1/S-specific cyclin-D3 [K10152]
* 135268097: G1/S-specific cyclin-D3 [K10152]
* TCRBV (105713675): T-cell receptor beta chain V region [K10785]
* 105713691: T-cell receptor beta chain V region [K10785]
* TERT (105732955): telomerase reverse transcriptase [K11126; EC 2.7.7.49]
* JAK1 (105710272): Janus kinase 1 [K11217; EC 2.7.10.2]
* JAK3 (105711001): Janus kinase 3 [K11218; EC 2.7.10.2]
* 105711173: signal transducer and activator of transcription 5A [K11223]
* 105711172: signal transducer and activator of transcription 5B [K11224]
* KAT5 (105724414): histone acetyltransferase HTATIP [K11304; EC 2.3.1.48]
* DLG1 (105705235): disks large protein 1 [K12076]
* ANAPC13 (105716505): anaphase-promoting complex subunit 13 [K12456]
* EGR2 (105712641): early growth response protein 2 [K12496]
* TGFB1 (105723444): transforming growth factor beta-1 [K13375]
* TGFB2 (105722270): transforming growth factor beta-2 [K13376]
* TGFB3 (105707223): transforming growth factor beta-3 [K13377]
* XPO1 (105734413): exportin-1 [K14290]
* VDAC2 (105716126): voltage-dependent anion channel protein 2 [K15040]
* VDAC3 (105733534): voltage-dependent anion channel protein 3 [K15041]
* RANBP3 (105706016): Ran-binding protein 3 [K15304]
* VAC14 (105706840): vacuole morphology and inheritance protein 14 [K15305]
* ZFP36 (105705811): tristetraprolin [K15308]
* CRTC1 (105710955): CREB-regulated transcription coactivator 1 [K15309]
* 135268778: CREB-regulated transcription coactivator 1 [K15309]
* CRTC2 (105733622): CREB-regulated transcription coactivator 2 [K16333]
* CRTC3 (105724932): CREB-regulated transcription coactivator 3 [K16334]
* NFATC2 (105727522): nuclear factor of activated T-cells, cytoplasmic 2 [K17332]
* NFATC3 (105706783): nuclear factor of activated T-cells, cytoplasmic 3 [K17333]
* NFATC4 (105727884): nuclear factor of activated T-cells, cytoplasmic 4 [K17334]
* E2F1 (105719040): transcription factor E2F1 [K17454]
* CCNB2 (105710671): G2/mitotic-specific cyclin-B2 [K21770]
* ETS2 (105712373): C-ets-2 [K21932]
* SMAD3 (105716610): mothers against decapentaplegic homolog 3 [K23605]
* 105704648: anaphase-promoting complex subunit 15-like [K25228]
* ANAPC16 (105722636): anaphase-promoting complex subunit 16 [K25229]

Name of this pathway: Human T-cell leukemia virus 1 infection - Aotus nancymaae (Ma's night monkey)
KEGG pathway anan05166
Class: Human Diseases > Infectious disease: viral
